One subsystem of EMBL GEMs Lutibacter profundi LP1, a genome-scale metabolic model of Lutibacter profundi LP1: 92 reactions and 22 genes.
The model file names no subsystems; reactions are grouped by the subsystem or pathway that their identifiers have in BiGG, VMH, KEGG or MetaCyc, so a group may be only a fragment of its pathway.

reaction | equation | compartment | EC | gene rule | PMID
1,2 diacylglycerol transport via flipping (periplasm to cytoplasm, n-C12:0) | 1,2-Diacyl-sn-glycerol (didodecanoyl, n-C12:0) [periplasm] → 1,2-Diacyl-sn-glycerol (didodecanoyl, n-C12:0) [cytosol] | several | - | - | -
1,2 diacylglycerol transport via flipping (periplasm to cytoplasm, n-C14:0) | 1,2-Diacyl-sn-glycerol (ditetradecanoyl, n-C14:0) [periplasm] → 1,2-Diacyl-sn-glycerol (ditetradecanoyl, n-C14:0) [cytosol] | several | - | - | -
1,2 diacylglycerol transport via flipping (periplasm to cytoplasm, n-C16:0) | 1,2-Diacyl-sn-glycerol (dihexadecanoyl, n-C16:0) [periplasm] → 1,2-Diacyl-sn-glycerol (dihexadecanoyl, n-C16:0) [cytosol] | several | - | - | -
1,2 diacylglycerol transport via flipping (periplasm to cytoplasm, n-C16:1) | 1,2-Diacyl-sn-glycerol (dihexadec-9-enoyl, n-C16:1) [periplasm] → 1,2-Diacyl-sn-glycerol (dihexadec-9-enoyl, n-C16:1) [cytosol] | several | - | - | -
1,2 diacylglycerol transport via flipping (periplasm to cytoplasm, n-C18:0) | 1,2-Diacyl-sn-glycerol (dioctadecanoyl, n-C18:0) [periplasm] → 1,2-Diacyl-sn-glycerol (dioctadecanoyl, n-C18:0) [cytosol] | several | - | - | -
1,2 diacylglycerol transport via flipping (periplasm to cytoplasm, n-C18:1) | 1,2-Diacyl-sn-glycerol (dioctadec-11-enoyl, n-C18:1) [periplasm] → 1,2-Diacyl-sn-glycerol (dioctadec-11-enoyl, n-C18:1) [cytosol] | several | - | - | -
2-Acyl-sn-glycero-3-phosphoethanolamine (n-C14:1) transporter via facilitated diffusion (periplasm) | 2-Acyl-sn-glycero-3-phosphoethanolamine (n-C14:1) [periplasm] → 2-Acyl-sn-glycero-3-phosphoethanolamine (n-C14:1) [cytosol] | several | - | - | -
2-Acyl-sn-glycero-3-phosphoglycerol (n-C12:0) transporter via facilitated diffusion (periplasm) | 2-Acyl-sn-glycero-3-phosphoglycerol (n-C12:0) [periplasm] → 2-Acyl-sn-glycero-3-phosphoglycerol (n-C12:0) [cytosol] | several | - | - | -
2-Acyl-sn-glycero-3-phosphoglycerol (n-C14:0) transporter via facilitated diffusion (periplasm) | 2-Acyl-sn-glycero-3-phosphoglycerol (n-C14:0) [periplasm] → 2-Acyl-sn-glycero-3-phosphoglycerol (n-C14:0) [cytosol] | several | - | - | -
2-Acyl-sn-glycero-3-phosphoglycerol (n-C14:1) transporter via facilitated diffusion (periplasm) | 2-Acyl-sn-glycero-3-phosphoglycerol (n-C14:1) [periplasm] → 2-Acyl-sn-glycero-3-phosphoglycerol (n-C14:1) [cytosol] | several | - | - | -
2-Acyl-sn-glycero-3-phosphoglycerol (n-C16:0) transporter via facilitated diffusion (periplasm) | 2-Acyl-sn-glycero-3-phosphoglycerol (n-C16:0) [periplasm] → 2-Acyl-sn-glycero-3-phosphoglycerol (n-C16:0) [cytosol] | several | - | - | -
2-Acyl-sn-glycero-3-phosphoglycerol (n-C16:1) transporter via facilitated diffusion (periplasm) | 2-Acyl-sn-glycero-3-phosphoglycerol (n-C16:1) [periplasm] → 2-Acyl-sn-glycero-3-phosphoglycerol (n-C16:1) [cytosol] | several | - | - | -
2-Acyl-sn-glycero-3-phosphoglycerol (n-C18:0) transporter via facilitated diffusion (periplasm) | 2-Acyl-sn-glycero-3-phosphoglycerol (n-C18:0) [periplasm] → 2-Acyl-sn-glycero-3-phosphoglycerol (n-C18:0) [cytosol] | several | - | - | -
2-Acyl-sn-glycero-3-phosphoglycerol (n-C18:1) transporter via facilitated diffusion (periplasm) | 2-Acyl-sn-glycero-3-phosphoglycerol (n-C18:1) [periplasm] → 2-Acyl-sn-glycero-3-phosphoglycerol (n-C18:1) [cytosol] | several | - | - | -
Na+/Acetate symport (periplasm) | Acetate [periplasm] + Sodium [periplasm] ⇌ Acetate [cytosol] + Sodium [cytosol] | several | - | - | -
Adenosine transport in via proton symport (periplasm) | Adenosine [periplasm] + H+ [periplasm] ⇌ Adenosine [cytosol] + H+ [cytosol] | several | - | WP_068207592.1 | -
D-alanyl-D-alanine (DalaDala) transport via ABC system (periplasm) | ATP [cytosol] + H2O [cytosol] + D-Alanyl-D-alanine [periplasm] → ADP [cytosol] + D-Alanyl-D-alanine [cytosol] + H+ [cytosol] + Phosphate [cytosol] | several | - | - | -
Arsenite transporter via sodium antiport (periplasm) | Arsenite [cytosol] + Sodium [periplasm] → Sodium [cytosol] + Arsenite [periplasm] | several | - | WP_068208144.1 | -
L-aspartate transport in via proton symport (periplasm) | L-Aspartate [periplasm] + H+ [periplasm] → L-Aspartate [cytosol] + H+ [cytosol] | several | - | WP_068205672.1 | -
Butanol transport via proton symport (periplasm) | H+ [periplasm] + Butanol [periplasm] ⇌ H+ [cytosol] + Butanol [cytosol] | several | - | - | -
Butyrate transport via proton symport, reversible (periplasm) | Butyrate (n-C4:0) [periplasm] + H+ [periplasm] ⇌ Butyrate (n-C4:0) [cytosol] + H+ [cytosol] | several | - | - | -
Cadmium (Cd+2) transport out via proton antiport (periplasm) | Cadmium [cytosol] + H+ [periplasm] + Potassium [periplasm] → H+ [cytosol] + Potassium [cytosol] + Cadmium [periplasm] | several | - | WP_068207300.1 and WP_068207686.1 and WP_068207690.1 and WP_068207692.1 | -
CO2 transporter via diffusion (periplasm) | CO2 [periplasm] ⇌ CO2 [cytosol] | several | - | none (spontaneous) | -
Cobalt transport out via proton antiporter (periplasm) | Co2+ [cytosol] + H+ [periplasm] + Potassium [periplasm] → H+ [cytosol] + Potassium [cytosol] + Co2+ [periplasm] | several | - | WP_068207300.1 and WP_068207686.1 and WP_068207690.1 and WP_068207692.1 | -
Cytidine transport in via proton symport (periplasm) | Cytidine [periplasm] + H+ [periplasm] ⇌ Cytidine [cytosol] + H+ [cytosol] | several | - | WP_068207592.1 | -
Deoxyadenosine transport in via proton symport (periplasm) | Deoxyadenosine [periplasm] + H+ [periplasm] → Deoxyadenosine [cytosol] + H+ [cytosol] | several | - | WP_068207592.1 | -
D-alanine transport in via proton symport (periplasm) | D-Alanine [periplasm] + H+ [periplasm] → D-Alanine [cytosol] + H+ [cytosol] | several | - | - | -
Deoxycytidine transport in via proton symport (periplasm) | Deoxycytidine [periplasm] + H+ [periplasm] → Deoxycytidine [cytosol] + H+ [cytosol] | several | - | WP_068207592.1 | -
Deoxyguanosine transport in via proton symport (periplasm) | Deoxyguanosine [periplasm] + H+ [periplasm] → Deoxyguanosine [cytosol] + H+ [cytosol] | several | - | WP_068207592.1 | -
Deoxyinosine transport in via proton symport (periplasm) | Deoxyinosine [periplasm] + H+ [periplasm] → Deoxyinosine [cytosol] + H+ [cytosol] | several | - | WP_068207592.1 | -
Deoxyuridine transport in via proton symport (periplasm) | Deoxyuridine [periplasm] + H+ [periplasm] → Deoxyuridine [cytosol] + H+ [cytosol] | several | - | WP_068207592.1 | -
Ethanol reversible transport via diffusion (periplasm) | Ethanol [periplasm] ⇌ Ethanol [cytosol] | several | - | none (spontaneous) | -
Fatty-acid--CoA ligase (isobutanoate transport via vectoral Co-A coupling) | ATP [cytosol] + Coenzyme A [cytosol] + H+ [periplasm] + Isobutyrate [periplasm] → AMP [cytosol] + H+ [cytosol] + Diphosphate [cytosol] + Isobutyryl-CoA [cytosol] | several | - | - | -
Iron(II) transport out via antiport (periplasm) | Fe2+ [cytosol] + H+ [periplasm] + Potassium [periplasm] → H+ [cytosol] + Potassium [cytosol] + Fe2+ [periplasm] | several | - | WP_068207300.1 and WP_068207686.1 and WP_068207690.1 and WP_068207692.1 | -
L-fucose transport via proton symport (periplasm) | L-Fucose [periplasm] + H+ [periplasm] ⇌ L-Fucose [cytosol] + H+ [cytosol] | several | - | WP_068209778.1 | -
D-glucuronate transport via proton symport, reversible (periplasm) | D-Glucuronate [periplasm] + H+ [periplasm] ⇌ D-Glucuronate [cytosol] + H+ [cytosol] | several | - | - | -
L-glutamate transport via proton symport, reversible (periplasm) | L-Glutamate [periplasm] + H+ [periplasm] ⇌ L-Glutamate [cytosol] + H+ [cytosol] | several | - | WP_068205672.1 | -
Glycerol-3-phosphate : phosphate antiporter (periplasm) | Phosphate [cytosol] + Glycerol 3-phosphate [periplasm] → Glycerol 3-phosphate [cytosol] + Phosphate [periplasm] | several | - | WP_068210749.1 | -
Glycerol transport via channel (periplasm) | Glycerol [cytosol] ⇌ Glycerol [periplasm] | several | - | none (spontaneous) | -
Guanosine transport in via proton symport (periplasm) | Guanosine [periplasm] + H+ [periplasm] → Guanosine [cytosol] + H+ [cytosol] | several | - | WP_068207592.1 | -
Guanine transport via diffusion (periplasm) | Guanine [periplasm] ⇌ Guanine [cytosol] | several | - | - | -
H2O transport via diffusion (periplasm) | H2O [periplasm] ⇌ H2O [cytosol] | several | - | none (spontaneous) | -
Hydrogen transport diffusion (periplasm) | H2 [periplasm] ⇌ H2 [cytosol] | several | - | none (spontaneous) | -
Hypoxanthine transport (periplasm) | Hypoxanthine [periplasm] ⇌ Hypoxanthine [cytosol] | several | - | - | -
L-isoleucine reversible transport via proton symport (periplasm) | H+ [periplasm] + L-Isoleucine [periplasm] ⇌ H+ [cytosol] + L-Isoleucine [cytosol] | several | - | - | -
Na+/myo-inositol symporter (periplasm) | Myo-Inositol [periplasm] + Sodium [periplasm] → Myo-Inositol [cytosol] + Sodium [cytosol] | several | - | WP_068211387.1 | -
Inosine transport in via proton symport (periplasm) | H+ [periplasm] + Inosine [periplasm] ⇌ H+ [cytosol] + Inosine [cytosol] | several | - | WP_068207592.1 | -
KDO(2)-lipid IV A transport via ABC system (periplasm) | ATP [cytosol] + H2O [cytosol] + KDO(2)-lipid IV(A) [cytosol] → ADP [cytosol] + H+ [cytosol] + Phosphate [cytosol] + KDO(2)-lipid IV(A) [periplasm] | several | - | WP_068206484.1 or WP_068207090.1 | -
L-alanyl-D-glutamate transport in via proton symport (periplasm) | L-alanine-D-glutamate [periplasm] + H+ [periplasm] → L-alanine-D-glutamate [cytosol] + H+ [cytosol] | several | - | WP_068207157.1 | -
L-alanyl-L-glutamate transport in via proton symport (periplasm) | L-alanine-L-glutamate [periplasm] + H+ [periplasm] → L-alanine-L-glutamate [cytosol] + H+ [cytosol] | several | - | WP_068207157.1 | -
L-leucine reversible transport via proton symport (periplasm) | H+ [periplasm] + L-Leucine [periplasm] ⇌ H+ [cytosol] + L-Leucine [cytosol] | several | - | - | -
L-lysine transport out via proton antiport (cytoplasm to periplasm) | L-Lysine [cytosol] + H+ [periplasm] → H+ [cytosol] + L-Lysine [periplasm] | several | - | WP_068205946.1 | -
Methanol reversible transport via diffusion (periplasm) | Methanol [periplasm] ⇌ Methanol [cytosol] | several | - | none (spontaneous) | -
Nickel transport out via antiport (periplasm) | Nickel [cytosol] + H+ [periplasm] + Potassium [periplasm] → H+ [cytosol] + Potassium [cytosol] + Nickel [periplasm] | several | - | WP_068207300.1 and WP_068207686.1 and WP_068207690.1 and WP_068207692.1 | -
Oxalate:Formate antiporter (periplasm) | Formate [cytosol] + Oxalate [periplasm] ⇌ Oxalate [cytosol] + Formate [periplasm] | several | - | - | -
Phosphatidate transport via ABC system (n-C12:0, periplasm) | ATP [cytosol] + H2O [cytosol] + 1,2-didodecanoyl-sn-glycerol 3-phosphate [cytosol] → ADP [cytosol] + H+ [cytosol] + Phosphate [cytosol] + 1,2-didodecanoyl-sn-glycerol 3-phosphate [periplasm] | several | - | WP_068206484.1 or WP_068207090.1 | -
Phosphatidate transport via ABC system (n-C14:0, periplasm) | ATP [cytosol] + H2O [cytosol] + 1,2-ditetradecanoyl-sn-glycerol 3-phosphate [cytosol] → ADP [cytosol] + H+ [cytosol] + Phosphate [cytosol] + 1,2-ditetradecanoyl-sn-glycerol 3-phosphate [periplasm] | several | - | WP_068206484.1 or WP_068207090.1 | -
Phosphatidate transport via ABC system (n-C16:0, periplasm) | ATP [cytosol] + H2O [cytosol] + 1,2-dihexadecanoyl-sn-glycerol 3-phosphate [cytosol] → ADP [cytosol] + H+ [cytosol] + Phosphate [cytosol] + 1,2-dihexadecanoyl-sn-glycerol 3-phosphate [periplasm] | several | - | WP_068206484.1 or WP_068207090.1 | -
Phosphatidate transport via ABC system (n-C16:1, periplasm) | ATP [cytosol] + H2O [cytosol] + 1,2-dihexadec-9-enoyl-sn-glycerol 3-phosphate [cytosol] → ADP [cytosol] + H+ [cytosol] + Phosphate [cytosol] + 1,2-dihexadec-9-enoyl-sn-glycerol 3-phosphate [periplasm] | several | - | WP_068206484.1 or WP_068207090.1 | -
Phosphatidate transport via ABC system (n-C18:0, periplasm) | ATP [cytosol] + H2O [cytosol] + 1,2-dioctadecanoyl-sn-glycerol 3-phosphate [cytosol] → ADP [cytosol] + H+ [cytosol] + Phosphate [cytosol] + 1,2-dioctadecanoyl-sn-glycerol 3-phosphate [periplasm] | several | - | WP_068206484.1 or WP_068207090.1 | -
Phosphatidate transport via ABC system (n-C18:1, periplasm) | ATP [cytosol] + H2O [cytosol] + 1,2-dioctadec-11-enoyl-sn-glycerol 3-phosphate [cytosol] → ADP [cytosol] + H+ [cytosol] + Phosphate [cytosol] + 1,2-dioctadec-11-enoyl-sn-glycerol 3-phosphate [periplasm] | several | - | WP_068206484.1 or WP_068207090.1 | -
Phosphatidylethanolamine transport via ABC system (n-C12:0, periplasm) | ATP [cytosol] + H2O [cytosol] + Phosphatidylethanolamine (didodecanoyl, n-C12:0) [cytosol] → ADP [cytosol] + H+ [cytosol] + Phosphate [cytosol] + Phosphatidylethanolamine (didodecanoyl, n-C12:0) [periplasm] | several | - | WP_068206337.1 or WP_068206484.1 or WP_068207090.1 | -
Phosphatidylethanolamine transport via ABC system (n-C14:0, periplasm) | ATP [cytosol] + H2O [cytosol] + Phosphatidylethanolamine (ditetradecanoyl, n-C14:0) [cytosol] → ADP [cytosol] + H+ [cytosol] + Phosphate [cytosol] + Phosphatidylethanolamine (ditetradecanoyl, n-C14:0) [periplasm] | several | - | WP_068206484.1 or WP_068207090.1 | -
Phosphatidylethanolamine transport via ABC system (n-C14:1, periplasm) | ATP [cytosol] + H2O [cytosol] + Phosphatidylethanolamine (ditetradec-7-enoyl, n-C14:1) [cytosol] → ADP [cytosol] + H+ [cytosol] + Phosphate [cytosol] + Phosphatidylethanolamine (ditetradec-7-enoyl, n-C14:1) [periplasm] | several | - | WP_068206484.1 or WP_068207090.1 | -
Phosphatidylethanolamine transport via ABC system (n-C16:0, periplasm) | ATP [cytosol] + H2O [cytosol] + Phosphatidylethanolamine (dihexadecanoyl, n-C16:0) [cytosol] → ADP [cytosol] + H+ [cytosol] + Phosphate [cytosol] + Phosphatidylethanolamine (dihexadecanoyl, n-C16:0) [periplasm] | several | - | WP_068206337.1 or WP_068206484.1 or WP_068207090.1 | -
Phosphatidylethanolamine transport via ABC system (n-C16:1, periplasm) | ATP [cytosol] + H2O [cytosol] + Phosphatidylethanolamine (dihexadec-9enoyl, n-C16:1) [cytosol] → ADP [cytosol] + H+ [cytosol] + Phosphate [cytosol] + Phosphatidylethanolamine (dihexadec-9enoyl, n-C16:1) [periplasm] | several | - | WP_068206337.1 or WP_068206484.1 or WP_068207090.1 | -
Phosphatidylethanolamine transport via ABC system (n-C18:0, periplasm) | ATP [cytosol] + H2O [cytosol] + Phosphatidylethanolamine (dioctadecanoyl, n-C18:0) [cytosol] → ADP [cytosol] + H+ [cytosol] + Phosphate [cytosol] + Phosphatidylethanolamine (dioctadecanoyl, n-C18:0) [periplasm] | several | - | WP_068206337.1 or WP_068206484.1 or WP_068207090.1 | -
Phosphatidylethanolamine transport via ABC system (n-C18:1, periplasm) | ATP [cytosol] + H2O [cytosol] + Phosphatidylethanolamine (dioctadec-11-enoyl, n-C18:1) [cytosol] → ADP [cytosol] + H+ [cytosol] + Phosphate [cytosol] + Phosphatidylethanolamine (dioctadec-11-enoyl, n-C18:1) [periplasm] | several | - | WP_068206337.1 or WP_068206484.1 or WP_068207090.1 | -
Phosphatidylglycerol transport via ABC system (n-C12:0, periplasm) | ATP [cytosol] + H2O [cytosol] + Phosphatidylglycerol (didodecanoyl, n-C12:0) [cytosol] → ADP [cytosol] + H+ [cytosol] + Phosphate [cytosol] + Phosphatidylglycerol (didodecanoyl, n-C12:0) [periplasm] | several | - | WP_068206484.1 or WP_068207090.1 | -
Phosphatidylglycerol transport via ABC system (n-C14:0, periplasm) | ATP [cytosol] + H2O [cytosol] + Phosphatidylglycerol (ditetradecanoyl, n-C14:0) [cytosol] → ADP [cytosol] + H+ [cytosol] + Phosphate [cytosol] + Phosphatidylglycerol (ditetradecanoyl, n-C14:0) [periplasm] | several | - | WP_068206484.1 or WP_068207090.1 | -
Phosphatidylglycerol transport via ABC system (n-C14:1, periplasm) | ATP [cytosol] + H2O [cytosol] + Phosphatidylglycerol (ditetradec-7-enoyl, n-C14:1) [cytosol] → ADP [cytosol] + H+ [cytosol] + Phosphate [cytosol] + Phosphatidylglycerol (ditetradec-7-enoyl, n-C14:1) [periplasm] | several | - | WP_068206484.1 or WP_068207090.1 | -
Phosphatidylglycerol transport via ABC system (n-C16:0, periplasm) | ATP [cytosol] + H2O [cytosol] + Phosphatidylglycerol (dihexadecanoyl, n-C16:0) [cytosol] → ADP [cytosol] + H+ [cytosol] + Phosphate [cytosol] + Phosphatidylglycerol (dihexadecanoyl, n-C16:0) [periplasm] | several | - | WP_068206484.1 or WP_068207090.1 | -
Phosphatidylglycerol transport via ABC system (n-C16:1, periplasm) | ATP [cytosol] + H2O [cytosol] + Phosphatidylglycerol (dihexadec-9-enoyl, n-C16:1) [cytosol] → ADP [cytosol] + H+ [cytosol] + Phosphate [cytosol] + Phosphatidylglycerol (dihexadec-9-enoyl, n-C16:1) [periplasm] | several | - | WP_068206484.1 or WP_068207090.1 | -
Phosphatidylglycerol transport via ABC system (n-C18:0, periplasm) | ATP [cytosol] + H2O [cytosol] + Phosphatidylglycerol (dioctadecanoyl, n-C18:0) [cytosol] → ADP [cytosol] + H+ [cytosol] + Phosphate [cytosol] + Phosphatidylglycerol (dioctadecanoyl, n-C18:0) [periplasm] | several | - | WP_068206484.1 or WP_068207090.1 | -
Phosphatidylglycerol transport via ABC system (n-C18:1, periplasm) | ATP [cytosol] + H2O [cytosol] + Phosphatidylglycerol (dioctadec-11-enoyl, n-C18:1) [cytosol] → ADP [cytosol] + H+ [cytosol] + Phosphate [cytosol] + Phosphatidylglycerol (dioctadec-11-enoyl, n-C18:1) [periplasm] | several | - | WP_068206484.1 or WP_068207090.1 | -
Inorganic diphosphatase (one proton translocation) (periplasm) | H2O [cytosol] + Diphosphate [cytosol] → 2 Phosphate [cytosol] + H+ [periplasm] | several | 3.6.1.1 | WP_068207572.1 | -
Na+/Propionate symporter (periplasm) | Sodium [periplasm] + Propionate (n-C3:0) [periplasm] → Sodium [cytosol] + Propionate (n-C3:0) [cytosol] | several | - | - | -
L-Prolinylglycine (Pro-Gly) transport via ABC system (periplasm) | ATP [cytosol] + H2O [cytosol] + L-Prolinylglycine [periplasm] → ADP [cytosol] + H+ [cytosol] + Phosphate [cytosol] + L-Prolinylglycine [cytosol] | several | - | - | -
Pyruvate transport via sodium symport | Sodium [periplasm] + Pyruvate [periplasm] → Sodium [cytosol] + Pyruvate [cytosol] | several | - | - | -
Taurine transport via ABC system (periplasm) | ATP [cytosol] + H2O [cytosol] + Taurine [periplasm] → ADP [cytosol] + H+ [cytosol] + Phosphate [cytosol] + Taurine [cytosol] | several | 3.6.3.36 | - | -
Thymidine transport in via proton symport (periplasm) | H+ [periplasm] + Thymidine [periplasm] ⇌ H+ [cytosol] + Thymidine [cytosol] | several | - | WP_068207592.1 | -
Toluene transport via diffusion | Toluene [periplasm] ⇌ Toluene [cytosol] | several | - | - | -
Uridine transport in via proton symport (periplasm) | H+ [periplasm] + Uridine [periplasm] ⇌ H+ [cytosol] + Uridine [cytosol] | several | - | WP_068207592.1 | -
L-valine reversible transport via proton symport (periplasm) | H+ [periplasm] + L-Valine [periplasm] ⇌ H+ [cytosol] + L-Valine [cytosol] | several | - | - | -
Xanthosine transport via proton symport (periplasm) | H+ [periplasm] + Xanthosine [periplasm] ⇌ H+ [cytosol] + Xanthosine [cytosol] | several | - | WP_068207592.1 | -
Zinc transport out via antiport (periplasm) | Zinc [cytosol] + H+ [periplasm] + Potassium [periplasm] → H+ [cytosol] + Potassium [cytosol] + Zinc [periplasm] | several | - | WP_068207300.1 and WP_068207686.1 and WP_068207690.1 and WP_068207692.1 | -
Arsenate reversible transport via symport (periplasm) | H+ [periplasm] + Arsenate [periplasm] ⇌ Arsenate [cytosol] + H+ [cytosol] | several | - | - | -
Arsenate transporter via sodium antiport (periplasm) | Arsenate [cytosol] + Sodium [periplasm] → Sodium [cytosol] + Arsenate [periplasm] | several | - | WP_068208144.1 | -
D-arabinose transport via ABC system (periplasm) | ATP [cytosol] + H2O [cytosol] + D Arabinose [periplasm] → ADP [cytosol] + H+ [cytosol] + Phosphate [cytosol] + D Arabinose [cytosol] | several | - | - | -
D-arabinose transport via proton antiport (periplasm) | H+ [periplasm] + D Arabinose [cytosol] → H+ [cytosol] + D Arabinose [periplasm] | several | - | WP_068210799.1 | -
Indole transport via proton symport, irreversible (periplasm) | H+ [cytosol] + Indole [cytosol] → H+ [periplasm] + Indole [periplasm] | several | - | WP_082703896.1 or (WP_068206539.1 and WP_068208134.1) or (WP_068206539.1 and WP_068207878.1 and WP_068208134.1) or (WP_068206539.1 and WP_068207878.1 and WP_082703895.1) | -
Indole transport via proton symport, reversible (periplasm) | H+ [periplasm] + Indole [periplasm] ⇌ H+ [cytosol] + Indole [cytosol] | several | - | - | -

Genes: WP_068207592.1, WP_068208144.1, WP_068205672.1, WP_068207300.1, WP_068207686.1, WP_068207690.1, WP_068207692.1, WP_068210799.1, WP_068209778.1, WP_068210749.1, WP_082703896.1, WP_068206539.1, WP_068208134.1, WP_068207878.1, WP_082703895.1, WP_068211387.1, WP_068206484.1, WP_068207090.1, WP_068207157.1, WP_068205946.1, WP_068206337.1, WP_068207572.1

Subsystem: Transport, Inner Membrane